# Protein homeostasis > autophagy > phagophore expansion > ATG8-binding cargo receptor activities > cargo receptor protein (ATI3)

Organism: Vaccinium macrocarpon
Source: MapMan bin assignment (PLAZA 5.0)

Genes assigned to this bin (3):
- vmacro09223
- vmacro09501
- vmacro12368

Identifier: 19.3.3.1.3
Parent bin: Protein homeostasis > autophagy > phagophore expansion > ATG8-binding cargo receptor activities
